Lipopolysaccharide biosynthesis in Pseudothioclava arenosa

Class: Bacterial outer membrane biogenesis. Proteins placed by automatic annotation (unreviewed entries).

Member: 3-deoxy-8-phosphooctulonate synthase (EC 2.5.1.55). Genes: kdsA (CLN94_10485, A0A2A4CLW5)
  D-arabinose 5-phosphate + phosphoenolpyruvate + H2O = 3-deoxy-alpha-D-manno-2-octulosonate-8-phosphate + phosphate [RHEA:14053]
